Pathway: Nucleotide excision repair - Methylococcus capsulatus
KEGG pathway mca03420
Organism: Methylococcus capsulatus (Prokaryotes > Bacteria > other Gammaproteobacteria > Methylococcus)
The steps and any description are KEGG's general ones. This genome's genes are matched to them by orthology.
Class: Genetic Information Processing > Replication and repair

Genes
mfd (MCA1864): transcription-repair coupling factor [K03723; EC 5.6.2.4]
uvrA (MCA2694): excinuclease ABC, A subunit [K03701]
uvrB (MCA2201): excinuclease ABC, B subunit [K03702]
uvrC (MCA1681): excinuclease ABC, C subunit [K03703]
uvrD (MCA1037): DNA helicase II [K03657; EC 5.6.2.4]
polI (MCA2573): DNA polymerase I [K02335; EC 2.7.7.7]
ligA (MCA2438): DNA ligase, NAD-dependent [K01972; EC 6.5.1.2]
